Ribosome - Kluyvera ascorbata
KEGG pathway kas03010
Organism: Kluyvera ascorbata (Prokaryotes > Bacteria > Enterobacteria > Kluyvera)
Derived from the reference map by orthology, which does not show that the pathway is active here.
Class: Genetic Information Processing > Translation

## Genes
- KATP_r00010: 16S ribosomal RNA [K01977]
- KATP_r00050: 16S ribosomal RNA [K01977]
- KATP_r00100: 16S ribosomal RNA [K01977]
- KATP_r00130: 16S ribosomal RNA [K01977]
- KATP_r00160: 16S ribosomal RNA [K01977]
- KATP_r00190: 16S ribosomal RNA [K01977]
- KATP_r00220: 16S ribosomal RNA [K01977]
- KATP_r00250: 16S ribosomal RNA [K01977]
- KATP_r00020: 23S ribosomal RNA [K01980]
- KATP_r00060: 23S ribosomal RNA [K01980]
- KATP_r00090: 23S ribosomal RNA [K01980]
- KATP_r00120: 23S ribosomal RNA [K01980]
- KATP_r00150: 23S ribosomal RNA [K01980]
- KATP_r00180: 23S ribosomal RNA [K01980]
- KATP_r00210: 23S ribosomal RNA [K01980]
- KATP_r00240: 23S ribosomal RNA [K01980]
- KATP_r00030: 5S ribosomal RNA [K01985]
- KATP_r00040: 5S ribosomal RNA [K01985]
- KATP_r00070: 5S ribosomal RNA [K01985]
- KATP_r00080: 5S ribosomal RNA [K01985]
- KATP_r00110: 5S ribosomal RNA [K01985]
- KATP_r00140: 5S ribosomal RNA [K01985]
- KATP_r00170: 5S ribosomal RNA [K01985]
- KATP_r00200: 5S ribosomal RNA [K01985]
- KATP_r00230: 5S ribosomal RNA [K01985]
- KATP_29980: 30S ribosomal protein S1 [K02945]
- rpsB (KATP_37060): 30S ribosomal protein S2 [K02967]
- rpsC (KATP_04010): 30S ribosomal protein S3 [K02982]
- rpsD (KATP_04180): 30S ribosomal protein S4 [K02986]
- rpsE (KATP_04120): 30S ribosomal protein S5 [K02988]
- rpsF (KATP_40840): 30S ribosomal protein S6 [K02990]
- rpsG (KATP_03880): 30S ribosomal protein S7 [K02992]
- rpsH (KATP_04090): 30S ribosomal protein S8 [K02994]
- rpsI (KATP_04810): 30S ribosomal protein S9 [K02996]
- rpsJ (KATP_03940): 30S ribosomal protein S10 [K02946]
- rpsK (KATP_04170): 30S ribosomal protein S11 [K02948]
- rpsL (KATP_03870): 30S ribosomal protein S12 [K02950]
- rpsM (KATP_04160): 30S ribosomal protein S13 [K02952]
- rpsN (KATP_04080): 30S ribosomal protein S14 [K02954]
- rpsO (KATP_05290): 30S ribosomal protein S15 [K02956]
- rpsP (KATP_10650): 30S ribosomal protein S16 [K02959]
- rpsQ (KATP_04040): 30S ribosomal protein S17 [K02961]
- rpsR (KATP_40820): 30S ribosomal protein S18 [K02963]
- rpsS (KATP_03990): 30S ribosomal protein S19 [K02965]
- rpsT (KATP_38540): 30S ribosomal protein S20 [K02968]
- rpsU (KATP_06480): 30S ribosomal protein S21 [K02970]
- rplA (KATP_42920): 50S ribosomal protein L1 [K02863]
- rplB (KATP_03980): 50S ribosomal protein L2 [K02886]
- rplC (KATP_03950): 50S ribosomal protein L3 [K02906]
- rplD (KATP_03960): 50S ribosomal protein L4 [K02926]
- rplE (KATP_04070): 50S ribosomal protein L5 [K02931]
- rplF (KATP_04100): 50S ribosomal protein L6 [K02933]
- rplI (KATP_40810): 50S ribosomal protein L9 [K02939]
- rplJ (KATP_42910): 50S ribosomal protein L10 [K02864]
- rplK (KATP_42930): 50S ribosomal protein L11 [K02867]
- rplL (KATP_42900): 50S ribosomal protein L7/L12 [K02935]
- rplM (KATP_04800): 50S ribosomal protein L13 [K02871]
- rplN (KATP_04050): 50S ribosomal protein L14 [K02874]
- rplO (KATP_04140): 50S ribosomal protein L15 [K02876]
- rplP (KATP_04020): 50S ribosomal protein L16 [K02878]
- rplQ (KATP_04200): 50S ribosomal protein L17 [K02879]
- rplR (KATP_04110): 50S ribosomal protein L18 [K02881]
- rplS (KATP_10680): 50S ribosomal protein L19 [K02884]
- rplT (KATP_19680): 50S ribosomal protein L20 [K02887]
- rplU (KATP_05090): 50S ribosomal protein L21 [K02888]
- rplV (KATP_04000): 50S ribosomal protein L22 [K02890]
- rplW (KATP_03970): 50S ribosomal protein L23 [K02892]
- rplX (KATP_04060): 50S ribosomal protein L24 [K02895]
- rplY (KATP_14610): 50S ribosomal protein L25 [K02897]
- rpmA (KATP_05100): 50S ribosomal protein L27 [K02899]
- rpmB (KATP_01270): 50S ribosomal protein L28 [K02902]
- rpmC (KATP_04030): 50S ribosomal protein L29 [K02904]
- rpmD (KATP_04130): 50S ribosomal protein L30 [K02907]
- rpmE2 (KATP_33840): 50S ribosomal protein L31 type [K02909]
- rpmE (KATP_44260): 50S ribosomal protein L31 [K02909]
- rpmF (KATP_27810): 50S ribosomal protein L32 [K02911]
- rpmG (KATP_01280): 50S ribosomal protein L33 [K02913]
- rpmH (KATP_45410): 50S ribosomal protein L34 [K02914]
- rpmI (KATP_19670): 50S ribosomal protein L35 [K02916]
- rpmJ (KATP_33830): 50S ribosomal protein L36 [K02919]
